CTP synthase 1 (CTP synthase 2, CTPS2, UniProt A5D9B0)

Organism: Bos taurus
EC: 6.3.4.2

Function:
Catalyzes the ATP-dependent amination of UTP to CTP with either L-glutamine or ammonia as the source of nitrogen. Constitutes the rate-limiting enzyme in the synthesis of cytosine nucleotides (By similarity).

Reactions catalysed:
Uridine triphosphate + Adenosine triphosphate => Cytidine triphosphate + Adenosine diphosphate + Phosphate + dCTP